# Protein biosynthesis > aminoacyl-tRNA synthetase activities > valine-tRNA ligase

Organism: Lotus japonicus
Source: MapMan bin assignment (PLAZA 5.0)

Genes assigned to this bin (2):
- LjContig00238g0000416
- Lj2g0008629

Identifier: 17.2.22
Parent bin: Protein biosynthesis > aminoacyl-tRNA synthetase activities
